Organism: Arabidopsis lyrata
Source: AlyrataCyc enzyme list, placed on PMN pathways by enzyme name (computationally predicted pathway/genome database)

Steps:
1. phytate + H2O => D-myo-inositol (1,2,3,5,6) pentakisphosphate + phosphate (EC 3.1.3.26)
   no enzyme is linked to this step in the database
2. D-myo-inositol (1,2,3,5,6) pentakisphosphate + H2O => D-myo-inositol (1,2,3,6) tetrakisphosphate + phosphate
   no enzyme is linked to this step in the database
3. D-myo-inositol (1,2,3,6) tetrakisphosphate + H2O => D-myo-inositol (1,2,3) trisphosphate + phosphate
   no enzyme is linked to this step in the database
4. D-myo-inositol (1,2,3) trisphosphate + H2O => D-myo-inositol (1,2) bisphosphate + phosphate (EC 3.1.3.62)
   no enzyme is linked to this step in the database
5. D-myo-inositol (1,2,3,6) tetrakisphosphate + H2O => D-myo-inositol (1,2,6) trisphosphate + phosphate
   no enzyme is linked to this step in the database
   follows step 2
6. phytate + H2O => D-myo-inositol (1,2,4,5,6)-pentakisphosphate + phosphate (EC 3.1.3.8)
   enzyme: 3-phytase, encoded by AL1G20470
7. D-myo-inositol (1,2,4,5,6)-pentakisphosphate + H2O => D-myo-inositol (1,2,5,6) tetrakisphosphate + phosphate
   no enzyme is linked to this step in the database
8. D-myo-inositol (1,2,3,5,6) pentakisphosphate + H2O => D-myo-inositol (1,2,5,6) tetrakisphosphate + phosphate
   no enzyme is linked to this step in the database
   follows step 1
9. D-myo-inositol (1,2,5,6) tetrakisphosphate + H2O => D-myo-inositol (1,2,6) trisphosphate + phosphate
   no enzyme is linked to this step in the database
   follows step 7
10. D-myo-inositol (1,2,6) trisphosphate + H2O => D-myo-inositol (1,2) bisphosphate + phosphate
   no enzyme is linked to this step in the database
   follows step 5
11. D-myo-inositol (1,2) bisphosphate + H2O => 1D-myo-inositol 1-monophosphate + phosphate (EC 3.1.3)
   no enzyme is linked to this step in the database
   follows step 4
12. H2O + 1D-myo-inositol 1-monophosphate => myo-inositol + phosphate (EC 3.1.3.25)
   no enzyme is linked to this step in the database
13. D-myo-inositol (1,2) bisphosphate + H2O => 1D-myo-inositol 2-monophosphate + phosphate (EC 3.1.3.62)
   no enzyme is linked to this step in the database
   follows step 4, 10
14. 1D-myo-inositol 2-monophosphate + H2O => myo-inositol + phosphate (EC 3.1.3.25)
   no enzyme is linked to this step in the database

Genes (1): AL1G20470

The pathway described above is: phytate degradation I

Identifier: PWY-4702
Pathway class: Phytate Degradation
Evidence in the reference record: experimental
References: PMID 10879469, 12405789

Summary (from the reference record of this pathway):
General Information: Phytate (phytic acid) is the most abundant myo-inositol phosphate (hexakisphosphate) in plant cells. Phytate serves as a storage form of myo-inositol, phosphate and mineral nutrients for utilization during seed germination and seedling growth. It is deposited within single-membrane storage organelles referred to as protein bodies and is usually present as mixed complexes with minerals (K+, Mg2+, Ca2+, Fe2+, Zn2+) known as phytin [PMID 11590064, 8744268]. Up to 80% of the total seed phosphorus is stored in phytin [PMID 15700415]. Although phytate is found in large quantities in seeds, it is also present in other plant tissues and organs such as pollen, roots, tuber and turions (for review see [PMID 14568069]). The potential of phytate to form very stable complexes with mineral and proteins confers upon this molecule its notorious antinutritional properties. Humans and monogastric animals lack the hydrolytic phytases in their digestive tract. Therefore, the high concentrations of phytate in food grains and its ability to chelate mineral cations compromise mineral absorption. Undigested phytate in animal waste also contributes to eutrophication and environmental phosphorus pollution [PMID 11590064, 11906835]. The degradation of phytate is achieved by a group of enzymes called phytases which have been mostly studied in microorganisms and plants. Phytases belong to a special class of phosphomonoesterases and are capable of initiating the stepwise release of phosphate from phytate. Phytases are used to reduce the level of phosphate pollution in areas of intensive animal production. Addition of adequate amounts of microbial phytases in animal feed improves the utilization of phosphate from phytate, allowing for a reduction in inorganic phosphate supplementation in the diets for simple-stomached animals. As a result, the fecal phosphate excretion of these animals may be reduced by up to 50%. Finally, phytases can improve the nutritional value of plant-based foods (especially grains) by increasing the availability of the minerals chelated in phytin. This Pathway in Plants: The degradation of phytate into myo-inositol phosphate intermediates and, finally, myo-inositol, is performed by phytases which catalyze the removal of all the phosphate residues of the phytate molecule in a sequential order. Each myo-inositol intermediate is released from the enzyme and may become a substrate for further hydrolysis [PMID 12405789]. To date two main types of phytases have been described: 3-phytases (myo-inositol hexakisphosphate 3-phosphorylase, EC 3.1.3.8) and 4-phytases (myo-inositol hexakisphosphate 6-phosphorylase, EC 3.1.3.26), which lead to the production of Ins(1,2,4,5,6)P5 and Ins(1,2,3,5,6)P5, respectively, from phytate. The main phytate degradation route elucidated in legumes, cereals, Saccharomyces cerevisiae and Pseudomonas, then, goes from the conversion of either of these two compounds to Ins(1,2,5,6)P4, Ins(1,2,6)P3 and Ins(1,2)P2 [PMID 12405789]. A minor route proceeds through the dephosphorylation of Ins(1,2,3,5,6)P5 to Ins(1,2,3,6)P4. This minor branch results from lesser activities from the same enzymes involved in the catalysis of the reaction of the main branch, rather than that of the activity of a different set of enzymes [PMID 12405789, 10879469]. Note on Inositol Phosphates: Inositol phosphates containing the (1,2,3)-trisphosphate cluster are iron-binding antioxidants [PMID 9034232], and Ins(1,2,3,6)P4 has a structure that is moderately effective in opening calcium channels [PMID 9160166, 8141257]. In addition, Ins(1,2,6)P3 has anti-inflammatory and antisecretory properties.
